Vesicle trafficking > post-Golgi trafficking > target membrane fusion > membrane fusion complexes > Qbc-type SNARE components > SNAP25-group component
Oryza sativa ssp. indica, MapMan bin assignment (PLAZA 5.0)

Identifier: 22.3.5.1.3.1
Parent bin: Vesicle trafficking > post-Golgi trafficking > target membrane fusion > membrane fusion complexes > Qbc-type SNARE components

Genes assigned to this bin (3):
- OsR498G0203985500.01
- OsR498G0305446300.01
- OsR498G0203643200.01
